Betaine biosynthesis via choline pathway in Halobacillus locisalis

Class: Amine and polyamine biosynthesis. Proteins placed by automatic annotation (unreviewed entries).

Sub-pathway: betaine aldehyde from choline (cytochrome c reductase route)
Step 1 of 1: choline dehydrogenase (EC 1.1.99.1). Genes: betA (H0266_13975, A0A838CVK3)
  choline + A = betaine aldehyde + AH2 [RHEA:17433]
